A KEGG organism pathway
Organism: Streptomyces alboflavus (Prokaryotes > Bacteria > Actinomycetota > Streptomyces)
Derived from the reference map by orthology, which does not show that the pathway is active here.

Genes:
SMD44_01402: 16S ribosomal RNA [K01977]
SMD44_01922: 16S ribosomal RNA [K01977]
SMD44_03358: 16S ribosomal RNA [K01977]
SMD44_04007: 16S ribosomal RNA [K01977]
SMD44_04924: 16S ribosomal RNA [K01977]
SMD44_06361: 16S ribosomal RNA [K01977]
SMD44_01401: 23S ribosomal RNA [K01980]
SMD44_01921: 23S ribosomal RNA [K01980]
SMD44_03357: 23S ribosomal RNA [K01980]
SMD44_04006: 23S ribosomal RNA [K01980]
SMD44_04925: 23S ribosomal RNA [K01980]
SMD44_06362: 23S ribosomal RNA [K01980]
SMD44_01400: 5S ribosomal RNA [K01985]
SMD44_01920: 5S ribosomal RNA [K01985]
SMD44_03356: 5S ribosomal RNA [K01985]
SMD44_04005: 5S ribosomal RNA [K01985]
SMD44_04926: 5S ribosomal RNA [K01985]
SMD44_06363: 5S ribosomal RNA [K01985]
SMD44_02175: 30S ribosomal protein S1 [K02945]
SMD44_06255: 30S ribosomal protein S2 [K02967]
SMD44_05232: 30S ribosomal protein S3 [K02982]
SMD44_01541: 30S ribosomal protein S4 [K02986]
SMD44_05243: 30S ribosomal protein S5 [K02988]
SMD44_04302: putative 30S ribosomal protein S6 [K02990]
SMD44_05222: 30S ribosomal protein S7 [K02992]
SMD44_05240: 30S ribosomal protein S8 [K02994]
SMD44_05259: 30S ribosomal protein S9 [K02996]
SMD44_05225: 30S ribosomal protein S10 [K02946]
SMD44_05252: 30S ribosomal protein S11 [K02948]
SMD44_05221: S12 ribosomal protein [K02950]
SMD44_05251: 30S ribosomal protein S13 [K02952]
SMD44_04830: 30S ribosomal protein S14 [K02954]
SMD44_05239: 30S ribosomal protein S14 [K02954]
SMD44_06351: 30S ribosomal protein S15 [K02956]
SMD44_06238: 30S ribosomal protein S16 [K02959]
SMD44_05235: 30S ribosomal protein S17 [K02961]
SMD44_04300: 30S ribosomal protein S18 [K02963]
SMD44_04835: putative 30S ribosomal protein S18 1 [K02963]
SMD44_05230: 30S ribosomal protein S19 [K02965]
SMD44_02847: 30S ribosomal protein S20 [K02968]
SMD44_05213: 50S ribosomal protein L1 [K02863]
SMD44_05229: putative 50S ribosomal protein L2 [K02886]
SMD44_05226: 50S ribosomal protein L3 [K02906]
SMD44_05227: 50S ribosomal protein L4 [K02926]
SMD44_05238: 50S ribosomal protein L5 [K02931]
SMD44_05241: 50S ribosomal protein L6 [K02933]
SMD44_04299: 50S ribosomal protein L9 [K02939]
SMD44_05216: 50S ribosomal protein L10 [K02864]
SMD44_05212: 50S ribosomal protein L11 [K02867]
SMD44_05217: 50S ribosomal protein L7/L12 [K02935]
SMD44_05258: 50S ribosomal protein L13 [K02871]
SMD44_05236: 50S ribosomal protein L14 [K02874]
SMD44_05245: 50S ribosomal protein L15 [K02876]
SMD44_05233: 50S ribosomal protein L16 [K02878]
SMD44_05254: 50S ribosomal protein L17 [K02879]
SMD44_05242: 50S ribosomal protein L18 [K02881]
SMD44_06242: 50S ribosomal protein L19 [K02884]
SMD44_01652: 50S ribosomal protein L20 [K02887]
SMD44_02881: 50S ribosomal protein L21 [K02888]
SMD44_05231: 50S ribosomal protein L22 [K02890]
SMD44_05228: 50S ribosomal protein L23 [K02892]
SMD44_05237: putative 50S ribosomal protein L24 [K02895]
SMD44_03480: 50S ribosomal protein L25 [K02897]
SMD44_02880: 50S ribosomal protein L27 [K02899]
SMD44_04831: 50S ribosomal protein L28 [K02902]
SMD44_06207: 50S ribosomal protein L28 [K02902]
SMD44_05234: 50S ribosomal protein L29 [K02904]
SMD44_05244: 50S ribosomal protein L30 [K02907]
SMD44_04833: 50S ribosomal protein L31 [K02909]
SMD44_05904: 50S ribosomal protein L31 [K02909]
SMD44_00619: 50S ribosomal protein L32 [K02911]
SMD44_06214: 50S ribosomal protein L32 [K02911]
SMD44_04832: 50S ribosomal protein L33 [K02913]
SMD44_05199: 50S ribosomal protein L33 [K02913]
SMD44_04329: putative 50S ribosomal protein L34 [K02914]
SMD44_01653: 50S ribosomal protein L35 [K02916]
SMD44_05250: 50S ribosomal protein L36 [K02919]

This pathway is Ribosome - Streptomyces alboflavus.
KEGG pathway salf03010
Class: Genetic Information Processing > Translation
